MapMan bin: Protein biosynthesis > organelle machinery > mitochondrial ribosome > small ribosomal subunit proteome > component mtRPS12
Species: Utricularia gibba
Database: MapMan bin assignment (PLAZA 5.0)
Identifier: 17.7.1.2.10
Parent bin: Protein biosynthesis > organelle machinery > mitochondrial ribosome > small ribosomal subunit proteome

Genes assigned to this bin (1):
- unitig_87.g28032
